Glycolysis / Gluconeogenesis - Rhizobium ruizarguesonis
KEGG pathway rrg00010
Organism: Rhizobium ruizarguesonis (Prokaryotes > Bacteria > Alphaproteobacteria > Rhizobium)
Derived from the reference map by orthology, which does not show that the pathway is active here.
Class: Metabolism > Carbohydrate metabolism

Glycolysis, core module involving three-carbon compounds (module M00002, complete in this genome):
(1) Glycerone phosphate <=> D-Glyceraldehyde 3-phosphate. D-Glyceraldehyde 3-phosphate <=> Glycerone phosphate (R01015, EC 5.3.1.1). Catalysed by triosephosphate isomerase (TIM): J3P73_12760.
(2) D-Glyceraldehyde 3-phosphate <=> 3-Phospho-D-glyceroyl phosphate. D-Glyceraldehyde 3-phosphate + Orthophosphate + NAD+ <=> 3-Phospho-D-glyceroyl phosphate + NADH + H+ (R01061, EC 1.2.1.12). Catalysed by glyceraldehyde 3-phosphate dehydrogenase (phosphorylating): gap (J3P73_20690).
(3) 3-Phospho-D-glyceroyl phosphate <=> 3-Phospho-D-glycerate. ATP + 3-Phospho-D-glycerate <=> ADP + 3-Phospho-D-glyceroyl phosphate (R01512, EC 2.7.2.3). Catalysed by phosphoglycerate kinase: J3P73_20710.
(4) 3-Phospho-D-glycerate <=> 2-Phospho-D-glycerate. 2-Phospho-D-glycerate <=> 3-Phospho-D-glycerate (R01518, EC 5.4.2.11). Catalysed by 2,3-bisphosphoglycerate-dependent phosphoglycerate mutase: J3P73_01140, J3P73_13595.
(5) 2-Phospho-D-glycerate <=> Phosphoenolpyruvate. 2-Phospho-D-glycerate <=> Phosphoenolpyruvate + H2O (R00658, EC 4.2.1.11). Catalysed by enolase 1/2/3: eno (J3P73_11500).
(6) Phosphoenolpyruvate => Pyruvate. ATP + Pyruvate <=> ADP + Phosphoenolpyruvate (R00200, EC 2.7.1.40). Catalysed by pyruvate kinase: pyk (J3P73_20985).

Pyruvate oxidation, pyruvate => acetyl-CoA (module M00307, complete in this genome):
(1) Pyruvate + Thiamin diphosphate => 2-(alpha-Hydroxyethyl)thiamine diphosphate. Pyruvate + Thiamin diphosphate <=> 2-(alpha-Hydroxyethyl)thiamine diphosphate + CO2 (R00014, EC 1.2.4.1). Catalysed by pyruvate dehydrogenase E1 component subunit alpha: pdhA (J3P73_11510); pyruvate dehydrogenase E1 component subunit beta: J3P73_11515.
(2) 2-(alpha-Hydroxyethyl)thiamine diphosphate + Enzyme N6-(lipoyl)lysine <=> [Dihydrolipoyllysine-residue acetyltransferase] S-acetyldihydrolipoyllysine + Thiamin diphosphate (R03270, EC 1.2.4.1). Catalysed by pyruvate dehydrogenase E1 component subunit alpha: pdhA; pyruvate dehydrogenase E1 component subunit beta: J3P73_11515.
(3) [Dihydrolipoyllysine-residue acetyltransferase] S-acetyldihydrolipoyllysine <=> Acetyl-CoA + Enzyme N6-(dihydrolipoyl)lysine. Acetyl-CoA + Enzyme N6-(dihydrolipoyl)lysine <=> CoA + [Dihydrolipoyllysine-residue acetyltransferase] S-acetyldihydrolipoyllysine (R02569, EC 2.3.1.12). Catalysed by pyruvate dehydrogenase E2 component (dihydrolipoyllysine-residue acetyltransferase): J3P73_11520.
Alternative to steps 1-3: Pyruvate => Acetyl-CoA. Pyruvate + CoA + NAD+ <=> Acetyl-CoA + CO2 + NADH + H+ (R00209, EC 1.2.1.104). Catalysed by pyruvate dehydrogenase E1 component subunit alpha: pdhA; pyruvate dehydrogenase E1 component subunit beta: J3P73_11515; dihydrolipoyl dehydrogenase: lpdA (J3P73_11535), J3P73_22925, lpdA (J3P73_32155); pyruvate dehydrogenase E2 component (dihydrolipoyllysine-residue acetyltransferase): J3P73_11520.
(4) Enzyme N6-(dihydrolipoyl)lysine <=> Enzyme N6-(lipoyl)lysine. Enzyme N6-(dihydrolipoyl)lysine + NAD+ <=> Enzyme N6-(lipoyl)lysine + NADH + H+ (R07618, EC 1.8.1.4). Catalysed by dihydrolipoyl dehydrogenase: lpdA, J3P73_22925.

Glycolysis (Embden-Meyerhof pathway), glucose => pyruvate (module M00001, partly present):
(1) alpha-D-Glucose => alpha-D-Glucose 6-phosphate. ATP + alpha-D-Glucose <=> ADP + alpha-D-Glucose 6-phosphate (R01786, EC 2.7.1.2). Catalysed by glucokinase: J3P73_01155; glucokinase: J3P73_24665.
(2) alpha-D-Glucose 6-phosphate <=> D-Fructose 6-phosphate (R13199, EC 5.3.1.9). Catalysed by glucose-6-phosphate isomerase: pgi (J3P73_02875).
(3) D-Fructose 6-phosphate => D-Fructose 1,6-bisphosphate. Reaction R00756 or R05805. No gene is listed for this step.
(4) D-Fructose 1,6-bisphosphate <=> Glycerone phosphate + D-Glyceraldehyde 3-phosphate (R01068, EC 4.1.2.13). Catalysed by fructose-bisphosphate aldolase, class I: J3P73_20715; fructose-bisphosphate aldolase, class II: J3P73_24940; fructose-bisphosphate aldolase, class I: J3P73_24630.
(5) Glycerone phosphate <=> D-Glyceraldehyde 3-phosphate. Reaction R01015 (J3P73_12760), as in step 1 of module M00002.
(6) D-Glyceraldehyde 3-phosphate <=> 3-Phospho-D-glyceroyl phosphate. Reaction R01061 (gap), as in step 2 of module M00002.
(7) 3-Phospho-D-glyceroyl phosphate <=> 3-Phospho-D-glycerate. Reaction R01512 (J3P73_20710), as in step 3 of module M00002.
(8) 3-Phospho-D-glycerate <=> 2-Phospho-D-glycerate. Reaction R01518 (J3P73_01140, J3P73_13595), as in step 4 of module M00002.
(9) 2-Phospho-D-glycerate <=> Phosphoenolpyruvate. Reaction R00658 (eno), as in step 5 of module M00002.
(10) Phosphoenolpyruvate => Pyruvate. Reaction R00200 (pyk), as in step 6 of module M00002.

Further reactions:
Oxaloacetate => Phosphoenolpyruvate. ATP + Oxaloacetate <=> ADP + Phosphoenolpyruvate + CO2 (R00341, EC 4.1.1.49). Catalysed by phosphoenolpyruvate carboxykinase (ATP): J3P73_00190.
alpha-D-Glucose <=> beta-D-Glucose (R01602, EC 5.1.3.3). Catalysed by aldose 1-epimerase: J3P73_21875, J3P73_23780.
beta-D-Glucose => beta-D-Glucose 6-phosphate. ATP + beta-D-Glucose <=> ADP + beta-D-Glucose 6-phosphate (R01600, EC 2.7.1.2). Catalysed by glucokinase: J3P73_01155; glucokinase: J3P73_24665.
alpha-D-Glucose 6-phosphate <=> beta-D-Glucose 6-phosphate (R02739, EC 5.3.1.9). Catalysed by glucose-6-phosphate isomerase: pgi.
alpha-D-Glucose 6-phosphate <=> beta-D-Fructose 6-phosphate (R02740, EC 5.3.1.9). Catalysed by glucose-6-phosphate isomerase: pgi.
D-Fructose 6-phosphate <=> D-Fructose 1,6-bisphosphate. Diphosphate + D-Fructose 6-phosphate <=> Orthophosphate + D-Fructose 1,6-bisphosphate (R00764, EC 2.7.1.90). Catalysed by diphosphate-dependent phosphofructokinase: J3P73_16975.
Pyruvate <=> Phosphoenolpyruvate. ATP + Pyruvate + Orthophosphate <=> AMP + Phosphoenolpyruvate + Diphosphate (R00206, EC 2.7.9.1). Catalysed by pyruvate, orthophosphate dikinase: J3P73_06100.
Acetate => Acetyl-CoA. ATP + Acetate + CoA <=> AMP + Diphosphate + Acetyl-CoA (R00235, EC 6.2.1.1). Catalysed by acetyl-CoA synthetase: J3P73_22270, acs (J3P73_24470).
Acetaldehyde <=> Acetate. Acetaldehyde + NAD+ + H2O <=> Acetate + NADH + H+ (R00710, EC 1.2.1.3). Catalysed by aldehyde dehydrogenase (NAD+): J3P73_14000, J3P73_27155.
Acetaldehyde <=> Acetate. Acetaldehyde + NADP+ + H2O <=> Acetate + NADPH + H+ (R00711, EC 1.2.1.-). Catalysed by aldehyde dehydrogenase: J3P73_22075.
Ethanol <=> Acetaldehyde. Ethanol + NADP+ <=> Acetaldehyde + NADPH + H+ (R00746, EC 1.1.1.2). Catalysed by alcohol dehydrogenase (NADP+): J3P73_16395.
Ethanol <=> Acetaldehyde. Ethanol + NAD+ <=> Acetaldehyde + NADH + H+ (R00754, EC 1.1.1.1). Catalysed by alcohol dehydrogenase: J3P73_07520, J3P73_14350, J3P73_17090; S-(hydroxymethyl)glutathione dehydrogenase / alcohol dehydrogenase: J3P73_12990, J3P73_26620; alcohol dehydrogenase, propanol-preferring: adhP (J3P73_00715).
D-Glucose 1-phosphate <=> alpha-D-Glucose 6-phosphate (R00959, EC 5.4.2.2). Catalysed by phosphoglucomutase: J3P73_21290.

Modules complete in this genome:
Glycolysis, core module involving three-carbon compounds (M00002)
Pyruvate oxidation, pyruvate => acetyl-CoA (M00307)
